Glyoxylate and dicarboxylate metabolism in Paucibacter sp. KCTC 42545
Subsystem of KBase model GCF_001477625.1, a genome-scale metabolic model of Paucibacter sp. KCTC 42545. It holds 16 reactions and 23 genes.
The model file names no subsystems; reactions are grouped by the subsystem or pathway that their identifiers have in BiGG, VMH, KEGG or MetaCyc, so a group may be only a fragment of its pathway.

reaction | equation | compartment | EC | gene rule | PMID
rxn01280_c0: (R)-Glycerate:NAD+ oxidoreductase | NAD + Glycerate ⇌ NADH + H+ + Tartronate semialdehyde | cytosol | 1.1.1.60 | AT984_RS15245 | -
rxn01015_c0: hydroxypyruvate aldose-ketose-isomerase | Hydroxypyruvate ⇌ Tartronate semialdehyde | cytosol | 5.3.1.22 | AT984_RS19360 | -
rxn01281_c0: (R)-Glycerate:NADP+ oxidoreductase | NADP + Glycerate ⇌ NADPH + H+ + Tartronate semialdehyde | cytosol | 1.1.1.60 | AT984_RS15245 | -
rxn00336_c0: isocitrate glyoxylate-lyase (succinate-forming) | Isocitrate ⇌ Succinate + Glyoxalate | cytosol | 4.1.3.1 | AT984_RS08420 | -
rxn00324_c0: Glycolate:NADP+ oxidoreductase | NADP + Glycolate ⇌ NADPH + Glyoxalate + H+ | cytosol | 1.1.1.26, 1.1.1.79 | AT984_RS02755 | -
rxn00512_c0: Glycolate:NAD+ oxidoreductase | NAD + Glycolate ⇌ NADH + Glyoxalate + H+ | cytosol | 1.1.1.26, 1.1.1.29, 1.1.99.14 | AT984_RS02755 | -
rxn05734_c0: aldehyde dehydrogenase (glyoxylate, NAD) | H2O + NAD + Glyoxalate ⇌ NADH + 2 H+ + Oxalate | cytosol | - | AT984_RS07975 and AT984_RS05820 and AT984_RS07330 and AT984_RS07935 and AT984_RS17430 | -
rxn00328_c0: 4-hydroxy-2-oxoglutarate glyoxylate-lyase (pyruvate-forming) | 4-Hydroxy-2-oxoglutarate ⇌ Pyruvate + Glyoxalate | cytosol | 4.1.3.16, 4.1.3.42 | AT984_RS07275 | -
rxn01453_c0: (R)-3-Hydroxybutanoyl-CoA:NADP+ oxidoreductase | NADP + (R)-3-Hydroxybutanoyl-CoA ⇌ NADPH + H+ + Acetoacetyl-CoA | cytosol | 1.1.1.36 | AT984_RS03045 | -
rxn00006_c0: hydrogen-peroxide:hydrogen-peroxide oxidoreductase | 2 H2O2 → 2 H2O + O2 | cytosol | 1.11.1.21, 1.11.1.6 | AT984_RS19215 | -
rxn00691_c0: 10-Formyltetrahydrofolate amidohydrolase | H2O + 10-Formyltetrahydrofolate → Formate + H+ + Tetrahydrofolate | cytosol | 3.5.1.10 | AT984_RS03985 | -
rxn00371_c0: Formate:NAD+ oxidoreductase | NAD + Formate → NADH + CO2 | cytosol | 1.17.1.9, 1.2.1.2 | (AT984_RS12085 and AT984_RS12080) or AT984_RS12070 or AT984_RS12075 or AT984_RS01440 or AT984_RS12090 | -
rxn12822_c0: L-Glutamate:ferredoxin oxidoreductase (transaminating) | 2 L-Glutamate + 2 Oxidizedferredoxin ⇌ 2-Oxoglutarate + L-Glutamine + 2 H+ + 2 Reducedferredoxin | cytosol | 1.4.7.1 | AT984_RS16820 | -
rxn00980_c0: 2-Phosphoglycolate phosphohydrolase | H2O + 2-Phosphoglycolate → Phosphate + Glycolate | cytosol | 3.1.3.18 | AT984_RS21645 and AT984_RS01775 | -
rxn00333_c0: Glycolate:oxygen 2-oxidoreductase | O2 + Glycolate → H2O2 + Glyoxalate | cytosol | 1.1.3.15 | AT984_RS20720 | -
rxn00979_c0: glycolaldehyde:NAD+ oxidoreductase | H2O + NAD + Glycolaldehyde → NADH + 2 H+ + Glycolate | cytosol | 1.2.1.21 | - | -